Organism: [Clostridium] hylemonae DSM 15053. Proteins placed by automatic annotation (unreviewed entries).

Sub-pathway: CoA from (R)-pantothenate
Step 1 of 5: pantothenate kinase (EC 2.7.1.33). Genes: coaX (CLOHYLEM_05953, C0C1D4)
  (R)-pantothenate + ATP = (R)-4'-phosphopantothenate + ADP + H(+) [RHEA:16373]
Step 3 of 5: phosphopantothenoylcysteine decarboxylase (EC 4.1.1.36); phosphopantothenate--cysteine ligase (CTP) (EC 6.3.2.5). Genes: coaBC (CLOHYLEM_03909, C0BVV4)
  N-[(R)-4-phosphopantothenoyl]-L-cysteine + H(+) = (R)-4'-phosphopantetheine + CO2 [RHEA:16793]
  (R)-4'-phosphopantothenate + L-cysteine + CTP = N-[(R)-4-phosphopantothenoyl]-L-cysteine + CMP + diphosphate + H(+) [RHEA:19397]
Step 4 of 5: pantetheine-phosphate adenylyltransferase (EC 2.7.7.3). Genes: coaD (CLOHYLEM_04134, C0BWG5)
  (R)-4'-phosphopantetheine + ATP + H(+) = 3'-dephospho-CoA + diphosphate [RHEA:19801]
Step 5 of 5: dephospho-CoA kinase (EC 2.7.1.24). Genes: coaE (CLOHYLEM_06811, C0C3Z8)
  3'-dephospho-CoA + ATP = ADP + CoA + H(+) [RHEA:18245]

Pathway: coenzyme A biosynthesis (cofactor biosynthesis) in [Clostridium] hylemonae DSM 15053.
